One subsystem of EMBL GEMs Propionispira raffinosivorans DSM 20765, a genome-scale metabolic model of Propionispira raffinosivorans DSM 20765: 89 reactions and 48 genes.
The model file names no subsystems; reactions are grouped by the subsystem or pathway that their identifiers have in BiGG, VMH, KEGG or MetaCyc, so a group may be only a fragment of its pathway.

1. Adenylate kinase, EC 2.7.4.3
   AMP + ATP ⇌ 2 ADP  (cytosol)
   Genes: WP_019554426.1

2. Adentylate kinase (GTP), EC 2.7.4.4
   AMP + GTP ⇌ ADP + GDP  (cytosol)
   Genes: WP_019554426.1

3. ATP amine hydrolysis (spontaneous), EC 3.5.4.18
   ATP + H+ + H2O → ITP + Ammonium  (cytosol)
   Genes: none (spontaneous)

4. Adentylate kinase (ITP)
   AMP + ITP ⇌ ADP + IDP  (cytosol)
   Genes: WP_019554426.1

5. Nucleoside-triphosphatase (ITP), EC 3.6.1.5
   H2O + ITP → H+ + IDP + Phosphate  (cytosol)
   Genes: WP_019554142.1

6. Nucleoside triphosphate pyrophosphorylase (itp), EC 3.6.1.8
   H2O + ITP → H+ + IMP + Diphosphate  (cytosol)
   Genes: WP_019554915.1 or WP_019555436.1

7. 5'-nucleotidase (IMP), EC 3.1.3.5
   H2O + IMP → Inosine + Phosphate  (cytosol)
   Genes: WP_019553652.1 or WP_019554182.1

8. Purine-nucleoside phosphorylase (Inosine), EC 2.4.2.15
   Inosine + Phosphate ⇌ Hypoxanthine + Alpha-D-Ribose 1-phosphate  (cytosol)
   Genes: WP_019553843.1

9. Hypoxanthine dehydrogenase, EC 1.17.1.4
   H2O + Hypoxanthine + NAD+ → H+ + NADH + Xanthine  (cytosol)
   Genes: WP_083923951.1 or (WP_019552109.1 and WP_019552807.1 and WP_019552808.1) or (WP_019552807.1 and WP_019552808.1 and WP_019552809.1)

10. Purine-nucleoside phosphorylase (Xanthosine), EC 2.4.2.1
   Phosphate + Xanthosine ⇌ Alpha-D-Ribose 1-phosphate + Xanthine  (cytosol)
   Genes: WP_019553843.1

11. Purine-nucleoside phosphorylase (Adenosine), EC 2.4.2.1
   Adenosine + Phosphate ⇌ Adenine + Alpha-D-Ribose 1-phosphate  (cytosol)
   Genes: WP_019553843.1

12. Adenine deaminase, EC 3.5.4.2
   Adenine + H+ + H2O → Hypoxanthine + Ammonium  (cytosol)
   Genes: WP_019555139.1

13. Hypoxanthine phosphoribosyltransferase (Hypoxanthine), EC 2.4.2.8
   Hypoxanthine + 5-Phospho-alpha-D-ribose 1-diphosphate → IMP + Diphosphate  (cytosol)
   Genes: WP_019554923.1

14. Purine-nucleoside phosphorylase (Deoxyinosine), EC 2.4.2.4
   Deoxyinosine + Phosphate ⇌ 2-Deoxy-D-ribose 1-phosphate + Hypoxanthine  (cytosol)
   Genes: WP_019553843.1

15. Deoxyuridine phosphorylase, EC 2.4.2.4
   Deoxyuridine + Phosphate ⇌ 2-Deoxy-D-ribose 1-phosphate + Uracil  (cytosol)
   Genes: WP_019553843.1 or WP_019554681.1

16. Purine-nucleoside phosphorylase (Deoxyadenosine), EC 2.4.2.1
   Deoxyadenosine + Phosphate ⇌ 2-Deoxy-D-ribose 1-phosphate + Adenine  (cytosol)
   Genes: WP_019553843.1

17. Purine-nucleoside phosphorylase (Deoxyguanosine), EC 2.4.2.4
   Deoxyguanosine + Phosphate ⇌ 2-Deoxy-D-ribose 1-phosphate + Guanine  (cytosol)
   Genes: WP_019553843.1

18. Thymidine phosphorylase, EC 2.4.2.4
   Phosphate + Thymidine ⇌ 2-Deoxy-D-ribose 1-phosphate + Thymine  (cytosol)
   Genes: WP_019554681.1

19. Guanine deaminase, EC 3.5.4.3
   Guanine + H+ + H2O → Ammonium + Xanthine  (cytosol)
   Genes: WP_019552810.1

20. Xanthine dehydrogenase, EC 1.17.1.4
   H2O + NAD+ + Xanthine → H+ + NADH + Urate  (cytosol)
   Genes: WP_083923951.1 or (WP_019552109.1 and WP_019552807.1 and WP_019552808.1) or (WP_019552807.1 and WP_019552808.1 and WP_019552809.1)

21. Xanthine phosphoribosyltransferase, EC 2.4.2.8
   5-Phospho-alpha-D-ribose 1-diphosphate + Xanthine → Diphosphate + Xanthosine 5'-phosphate  (cytosol)
   Genes: WP_019552936.1

22. 5'-nucleotidase (XMP), EC 3.1.3.5
   H2O + Xanthosine 5'-phosphate → Phosphate + Xanthosine  (cytosol)
   Genes: WP_019553652.1 or WP_019554182.1

23. Guanine phosphoribosyltransferase, EC 2.4.2.8
   Guanine + 5-Phospho-alpha-D-ribose 1-diphosphate → GMP + Diphosphate  (cytosol)
   Genes: WP_019554923.1

24. Guanylate kinase (GMP:ATP), EC 2.7.4.8
   ATP + GMP ⇌ ADP + GDP  (cytosol)
   Genes: WP_019554158.1 or WP_019554986.1

25. 5'-nucleotidase (GMP), EC 3.1.3.5
   GMP + H2O → Guanosine + Phosphate  (cytosol)
   Genes: WP_019553652.1 or WP_019554182.1

26. Purine-nucleoside phosphorylase (Guanosine), EC 2.4.2.15
   Guanosine + Phosphate ⇌ Guanine + Alpha-D-Ribose 1-phosphate  (cytosol)
   Genes: WP_019553843.1

27. Pyrimidine-nucleoside phosphorylase (uracil), EC 2.4.2.3
   Phosphate + Uridine ⇌ Alpha-D-Ribose 1-phosphate + Uracil  (cytosol)
   Genes: WP_019554681.1

28. Uracil phosphoribosyltransferase, EC 2.4.2.9
   5-Phospho-alpha-D-ribose 1-diphosphate + Uracil → Diphosphate + UMP  (cytosol)
   Genes: WP_019554163.1 or WP_019554290.1

29. 5'-nucleotidase (UMP), EC 3.1.3.5
   H2O + UMP → Phosphate + Uridine  (cytosol)
   Genes: WP_019553652.1 or WP_019554182.1

30. Uridine kinase  ATPUridine, EC 2.7.1.48
   ATP + Uridine → ADP + H+ + UMP  (cytosol)
   Genes: WP_019554323.1

31. UMP kinase, EC 2.7.4.4
   ATP + UMP ⇌ ADP + UDP  (cytosol)
   Genes: WP_019553033.1 or WP_019553163.1

32. Uridine kinase (GTP:Uridine), EC 2.7.1.48
   GTP + Uridine → GDP + H+ + UMP  (cytosol)
   Genes: WP_019554323.1

33. Cytidylate kinase (CMP), EC 2.7.4.25
   ATP + CMP ⇌ ADP + CDP  (cytosol)
   Genes: WP_019553033.1

34. Nucleoside-diphosphate kinase (ATP:CDP), EC 2.7.4.6
   ATP + CDP ⇌ ADP + CTP  (cytosol)
   Genes: WP_026329280.1

35. Nucleoside-triphosphatase (CTP), EC 3.6.1.5
   CTP + H2O → CDP + H+ + Phosphate  (cytosol)
   Genes: WP_019554142.1

36. Ribonucleoside-diphosphate reductase (CDP), EC 1.17.4.1
   CDP + Reduced thioredoxin → DCDP + H2O + Oxidized thioredoxin  (cytosol)
   Genes: WP_019553761.1 or WP_019553769.1

37. Cytidylate kinase (dCMP), EC 2.7.4.25
   ATP + DCMP ⇌ ADP + DCDP  (cytosol)
   Genes: WP_019553033.1

38. Nucleoside-diphosphate kinase (ATP:dCDP), EC 2.7.4.6
   ATP + DCDP ⇌ ADP + DCTP  (cytosol)
   Genes: WP_026329280.1

39. Nucleoside triphosphate pyrophosphorylase (dctp), EC 3.6.1.65
   DCTP + H2O → DCMP + H+ + Diphosphate  (cytosol)
   Genes: WP_019554915.1

40. 5'-nucleotidase (dCMP), EC 3.1.3.89
   DCMP + H2O → Deoxycytidine + Phosphate  (cytosol)
   Genes: WP_019553652.1 or WP_019554182.1

41. Deoxycytidine deaminase, EC 3.5.4.5
   Deoxycytidine + H+ + H2O → Deoxyuridine + Ammonium  (cytosol)
   Genes: WP_019554684.1

42. Deoxyuridine kinase (ATP:Deoxyuridine), EC 2.7.1.21
   ATP + Deoxyuridine → ADP + DUMP + H+  (cytosol)
   Genes: WP_019555442.1

43. 5'-nucleotidase (dUMP), EC 3.1.3.89
   DUMP + H2O → Deoxyuridine + Phosphate  (cytosol)
   Genes: WP_019553652.1 or WP_019554182.1

44. Thymidylate synthase, EC 2.1.1.45
   DUMP + 5,10-Methylenetetrahydrofolate → 7,8-Dihydrofolate + DTMP  (cytosol)
   Genes: WP_019554034.1 or WP_019555294.1

45. DTMP kinase, EC 2.7.4.9
   ATP + DTMP ⇌ ADP + DTDP  (cytosol)
   Genes: WP_019553982.1

46. Nucleoside-diphosphate kinase (ATP:dTDP), EC 2.7.4.6
   ATP + DTDP ⇌ ADP + DTTP  (cytosol)
   Genes: WP_026329280.1

47. Nucleoside triphosphate pyrophosphorylase (dttp), EC 3.6.1.19
   DTTP + H2O → DTMP + H+ + Diphosphate  (cytosol)
   Genes: WP_019554915.1

48. 5'-nucleotidase (dTMP), EC 3.1.3.89
   DTMP + H2O → Phosphate + Thymidine  (cytosol)
   Genes: WP_019553652.1 or WP_019554182.1

49. Thymidine kinase (ATP:thymidine), EC 2.7.1.21
   ATP + Thymidine → ADP + DTMP + H+  (cytosol)
   Genes: WP_019555442.1

50. Uridylate kinase (dUMP), EC 2.7.4.9
   ATP + DUMP ⇌ ADP + DUDP  (cytosol)
   Genes: WP_019553033.1 or WP_019553163.1

51. Nucleoside-diphosphate kinase (ATP:dUDP), EC 2.7.4.6
   ATP + DUDP ⇌ ADP + DUTP  (cytosol)
   Genes: WP_026329280.1

52. DUTP diphosphatase, EC 3.6.1.23
   DUTP + H2O → DUMP + H+ + Diphosphate  (cytosol)
   Genes: WP_019552988.1

53. Nucleoside triphosphate pyrophosphorylase (ctp), EC 3.6.1.8
   CTP + H2O → CMP + H+ + Diphosphate  (cytosol)
   Genes: WP_019554915.1

54. Ribonucleoside triphosphate reductase  CTP, EC 1.17.4.2
   CTP + Reduced thioredoxin → DCTP + H2O + Oxidized thioredoxin  (cytosol)
   Genes: WP_019553581.1

55. Diguanylate cyclase
   2 GTP → 2 Diphosphate + Cyclic diguanosine monophosphate  (cytosol)
   Genes: WP_019552048.1 or WP_019552337.1 or WP_019552485.1 or WP_019552729.1 or WP_019553675.1 or WP_019554571.1 or WP_019554577.1 or WP_019554730.1 or WP_019555276.1 or WP_026329341.1 or WP_026329347.1

56. GTP amine hydrolysis (spontaneous)
   GTP + H+ + H2O → Ammonium + XTP  (cytosol)
   Genes: none (spontaneous)

57. Nucleoside triphosphate pyrophosphorylase (xtp), EC 3.6.1.66
   H2O + XTP → H+ + Diphosphate + Xanthosine 5'-phosphate  (cytosol)
   Genes: WP_019555436.1

58. Linear diguanylate phosphodiesterase
   H2O + 5-Phosphoguanylyl(3->5)guanosine → 2 GMP + H+  (cytosol)

59. Nucleoside-diphosphate kinase (ATP:GDP), EC 2.7.4.6
   ATP + GDP ⇌ ADP + GTP  (cytosol)
   Genes: WP_026329280.1

60. Nucleoside-diphosphate kinase (ATP:UDP), EC 2.7.4.6
   ATP + UDP ⇌ ADP + UTP  (cytosol)
   Genes: WP_026329280.1

61. Nucleoside triphosphate pyrophosphorylase (utp), EC 3.6.1.8
   H2O + UTP → H+ + Diphosphate + UMP  (cytosol)
   Genes: WP_019554915.1

62. Ribonucleoside triphosphate reductase  UTP, EC 1.17.4.2
   Reduced thioredoxin + UTP → DUTP + H2O + Oxidized thioredoxin  (cytosol)
   Genes: WP_019553581.1

63. Nicotinate-nucleotide adenylyltransferase, EC 2.7.7.18
   ATP + H+ + Nicotinate D-ribonucleotide ⇌ Deamino-NAD+ + Diphosphate  (cytosol)
   Genes: WP_019553294.1

64. 5'-nucleotidase (UMP), EC 3.1.3.5
   H2O + UMP → Phosphate + Uridine  (periplasm)
   Genes: WP_019553652.1

65. 5'-nucleotidase (CMP), EC 3.1.3.91
   CMP + H2O → Cytidine + Phosphate  (cytosol)
   Genes: WP_019553652.1 or WP_019554182.1

66. Cytidine deaminase, EC 3.5.4.5
   Cytidine + H+ + H2O → Ammonium + Uridine  (cytosol)
   Genes: WP_019554684.1

67. Cytidine kinase (GTP), EC 2.7.1.48
   Cytidine + GTP → CMP + GDP + H+  (cytosol)
   Genes: WP_019554323.1

68. 5'-nucleotidase (AMP), EC 3.1.3.5
   AMP + H2O → Adenosine + Phosphate  (cytosol)
   Genes: WP_019553652.1 or WP_019554182.1

69. Adenosine kinase, EC 2.7.1.74
   Adenosine + ATP → ADP + AMP + H+  (cytosol)
   Genes: WP_019554426.1

70. Nucleoside-triphosphatase (GTP), EC 3.6.5.6
   GTP + H2O → GDP + H+ + Phosphate  (cytosol)
   Genes: WP_019554142.1

71. Nucleoside triphosphate pyrophosphorylase (gtp), EC 3.6.1.8
   GTP + H2O → GMP + H+ + Diphosphate  (cytosol)
   Genes: WP_019554915.1

72. Nucleoside triphosphate pyrophosphorylase (atp), EC 3.6.1.8
   ATP + H2O → AMP + H+ + Diphosphate  (cytosol)
   Genes: WP_019554915.1

73. Ribonucleoside-diphosphate reductase (ADP), EC 1.17.4.1
   ADP + Reduced thioredoxin → DADP + H2O + Oxidized thioredoxin  (cytosol)
   Genes: WP_019553761.1 or WP_019553769.1

74. Deoxyadenylate kinase, EC 2.7.4.3
   ATP + DAMP ⇌ ADP + DADP  (cytosol)
   Genes: WP_019553042.1 or WP_019554426.1

75. Nucleoside-diphosphate kinase (ATP:dADP), EC 2.7.4.6
   ATP + DADP ⇌ ADP + DATP  (cytosol)
   Genes: WP_026329280.1

76. DATP amine hydrolysis (spontaneous)
   DATP + H+ + H2O → DITP + Ammonium  (cytosol)
   Genes: none (spontaneous)

77. Nucleoside triphosphate pyrophosphorylase (ditp), EC 3.6.1.66
   DITP + H2O → DIMP + H+ + Diphosphate  (cytosol)
   Genes: WP_019554915.1 or WP_019555436.1

78. 5'-nucleotidase (dIMP)
   DIMP + H2O → Deoxyinosine + Phosphate  (cytosol)
   Genes: WP_019554182.1

79. Nucleoside triphosphate pyrophosphorylase (datp), EC 3.6.1.19
   DATP + H2O → DAMP + H+ + Diphosphate  (cytosol)
   Genes: WP_019554915.1

80. 5'-nucleotidase (dAMP), EC 3.1.3.89
   DAMP + H2O → Deoxyadenosine + Phosphate  (cytosol)
   Genes: WP_019553652.1 or WP_019554182.1

81. Ribonucleoside-diphosphate reductase (GDP), EC 1.17.4.1
   GDP + Reduced thioredoxin → DGDP + H2O + Oxidized thioredoxin  (cytosol)
   Genes: WP_019553761.1 or WP_019553769.1

82. Deoxyguanylate kinase (dGMP:ATP), EC 2.7.4.8
   ATP + DGMP ⇌ ADP + DGDP  (cytosol)
   Genes: WP_019554158.1 or WP_019554986.1

83. Nucleoside-diphosphate kinase (ATP:dGDP), EC 2.7.4.6
   ATP + DGDP ⇌ ADP + DGTP  (cytosol)
   Genes: WP_026329280.1

84. Nucleoside triphosphate pyrophosphorylase (dgtp), EC 3.6.1.19
   DGTP + H2O → DGMP + H+ + Diphosphate  (cytosol)
   Genes: WP_019554915.1

85. 5'-nucleotidase (dGMP), EC 3.1.3.89
   DGMP + H2O → Deoxyguanosine + Phosphate  (cytosol)
   Genes: WP_019553652.1 or WP_019554182.1

86. Nucleoside triphosphate tripolyhydrolase, EC 3.1.5.1
   DGTP + H2O → Deoxyguanosine + Inorganic triphosphate  (cytosol)
   Genes: WP_019553226.1

87. Ribonucleoside-diphosphate reductase (UDP), EC 1.17.4.1
   Reduced thioredoxin + UDP → DUDP + H2O + Oxidized thioredoxin  (cytosol)
   Genes: WP_019553761.1 or WP_019553769.1

88. Ribonucleoside triphosphate reductase  ATP, EC 1.17.4.2
   ATP + Reduced thioredoxin → DATP + H2O + Oxidized thioredoxin  (cytosol)
   Genes: WP_019553581.1

89. Ribonucleoside triphosphate reductase  GTP, EC 1.17.4.2
   GTP + Reduced thioredoxin → DGTP + H2O + Oxidized thioredoxin  (cytosol)
   Genes: WP_019553581.1

Subsystem: Nucleotide Salvage Pathway